Lipid metabolism > fatty acid biosynthesis > endoplasmic reticulum-localized fatty acid elongase (FAE) system > fatty acid elongation complex > 3-ketoacyl-CoA reductase (KCR)
Amborella trichopoda, MapMan bin assignment (PLAZA 5.0)

Identifier: 5.1.6.1.1
Parent bin: Lipid metabolism > fatty acid biosynthesis > endoplasmic reticulum-localized fatty acid elongase (FAE) system > fatty acid elongation complex

Genes assigned to this bin (3):
- ATR0824G021
- ATR0824G034
- ATR0824G041
